thioredoxin pathway

Organism: Prunus persica
Source: PpersicaCyc enzyme list, placed on PMN pathways by enzyme name (computationally predicted pathway/genome database)

Reactions in order:
1. an oxidized thioredoxin + NADPH + H+ => a reduced thioredoxin + NADP+ (EC 1.8.1.9; THIOREDOXIN-REDUCT-NADPH-RXN)
   enzyme: thioredoxin reductase, encoded by Prupe.6G359300, Prupe.5G170800, Prupe.1G140400, Prupe.7G163800, Prupe.7G187600, Prupe.4G053500, Prupe.4G045700, Prupe.8G254200, Prupe.8G210900, Prupe.8G254600, Prupe.3G309600, Prupe.7G056500, Prupe.8G254300, Prupe.7G079900, Prupe.8G254500, Prupe.1G068000, Prupe.1G140500, Prupe.4G083900, Prupe.3G288100, Prupe.1G221000
   follows step 2
2. a reduced thioredoxin + an oxidized electron carrier => an oxidized thioredoxin + a reduced two electron carrier (THIOREDOXIN-RXN)
   no enzyme is linked to this step in the database

Genes (20): Prupe.6G359300, Prupe.5G170800, Prupe.1G140400, Prupe.7G163800, Prupe.7G187600, Prupe.4G053500, Prupe.4G045700, Prupe.8G254200, Prupe.8G210900, Prupe.8G254600, Prupe.3G309600, Prupe.7G056500, Prupe.8G254300, Prupe.7G079900, Prupe.8G254500, Prupe.1G068000, Prupe.1G140500, Prupe.4G083900, Prupe.3G288100, Prupe.1G221000

Identifier: THIOREDOX-PWY
Pathway class: Reductant Biosynthesis
Evidence in the reference record: experimental

Summary (from the reference record of this pathway):
General background: Thioredoxins are ubiquitous small proteins, i.e. thiol:disulfide oxidoreductases, which contain a reactive disulfide bridge. Therefore reduced thioredoxins have the ability to regulate a vast number of physiological functions by reducing disulfide bridges on target proteins. The so oxidized thiredoxins are then reduced back by thioredoxin reductases; the cyclic process referred to as thioredoxin system [PMID 15012197]. Thioredoxins are found in different cellular components such as cytosol (TRXh), mitochondria and chloroplasts (TRXm, f, x and y). Those thioredoxins are reduced by different electron donor systems; the chloroplastic thioredoxins using ferredoxin and the cytosolic/mitochondrial thioredoxins NADPH as electron source [PMID 15642341]. About the pathway: Two genes (NTRA, NTRB) encoding cytosolic and mitochondrial isoforms of thioredoxin disulfide reductase have been identified and partially characterized in Arabidopsis thaliana [PMID 8308900]. Using knock-out mutants of Arabidopsis the two genes have been shown to both express two splice variants each, encoding for cytosolic and mitochondrial isoforms. The results indicate that NTRA codes mainly for the cytosolic isoform and NTRB represents the major mitochondrial form [PMID 8308900] [PMID 15642341]. Recently a third isoform NTRC has been identified in rice which counterpart in Arabidopsis thaliana appears to be involved in plant protection against oxidative stress [PMID 15292215].
